# DNA replication - Thermococcus pacificus
KEGG pathway tpaf03030
Organism: Thermococcus pacificus (Prokaryotes > Archaea > Methanobacteriota > Thermococcus)
Projected from a reference pathway through KEGG orthologs, so not all of it need apply to this organism.
Class: Genetic Information Processing > Replication and repair

A complex network of interacting proteins and enzymes is required for DNA replication. Generally, DNA replication follows a multistep enzymatic pathway. At the DNA replication fork, a DNA helicase (DnaB or MCM complex) precedes the DNA synthetic machinery and unwinds the duplex parental DNA in cooperation with the SSB or RPA. On the leading strand, replication occurs continuously in a 5 to 3 direction, whereas on the lagging strand, DNA replication occurs discontinuously by synthesis and joining of short Okazaki fragments. In prokaryotes, the leading strand replication apparatus consists of a DNA polymerase (pol III core), a sliding clamp (beta), and a clamp loader (gamma delta complex). The DNA primase (DnaG) is needed to form RNA primers. Normally, during replication of the lagging-strand DNA template, an RNA primer is removed either by an RNase H or by the 5 to 3 exonuclease activity of DNA pol I, and the DNA ligase joins the Okazaki fragments. In eukaryotes, three DNA polymerases (alpha, delta, and epsilon) have been identified. DNA primase forms a permanent complex with DNA polymerase alpha. PCNA and RFC function as a clamp and a clamp loader. FEN 1 and RNase H1 remove the RNA from the Okazaki fragments and DNA ligase I joins the DNA.

Genes:
  A3L08_04865: hypothetical protein [K02316; EC 2.7.7.101]
  A3L08_07305: ribonuclease HII [K03470; EC 3.1.26.4]
  A3L08_03720: DNA polymerase [K02319; EC 2.7.7.7]
  A3L08_02015: DNA polymerase II [K02323; EC 2.7.7.7]
  A3L08_02010: DNA polymerase II large subunit [K02322; EC 2.7.7.7]
  A3L08_03925: DNA replication licensing factor [K10726; EC 5.6.2.3]
  A3L08_02725: DNA primase [K02683; EC 2.7.7.102]
  A3L08_02730: DNA primase [K18882]
  A3L08_07950: DNA polymerase sliding clamp [K04802]
  A3L08_00980: Replication factor
